Streptomycin biosynthesis - Halarcobacter ebronensis
KEGG pathway hebr00521
Organism: Halarcobacter ebronensis (Prokaryotes > Bacteria > Campylobacterota > Halarcobacter)
Projected from a reference pathway through KEGG orthologs, so not all of it need apply to this organism.
Class: Metabolism > Biosynthesis of other secondary metabolites

Reactions
- D-Glucose 1-phosphate <=> D-Glucose 6-phosphate (R08639, EC 5.4.2.2). Catalysed by phosphoglucomutase: pgmA (AEBR_2781); phosphomannomutase / phosphoglucomutase: AEBR_0131.
- 1D-myo-Inositol 3-phosphate => myo-Inositol. 1D-myo-Inositol 3-phosphate + H2O <=> myo-Inositol + Orthophosphate (R01187, EC 3.1.3.25). Catalysed by myo-inositol-1(or 4)-monophosphatase: suhB (AEBR_0638).
- D-Glucose => D-Glucose 6-phosphate. ATP + D-Glucose <=> ADP + D-Glucose 6-phosphate (R00299, EC 2.7.1.2). Catalysed by glucokinase: AEBR_0344.
